A KEGG organism pathway
Organism: Taeniopygia guttata (zebra finch) (Eukaryotes > Animals > Birds > Passeriformes)
Derived from the reference map by orthology, which does not show that the pathway is active here.

[Reactions]
* Morphine (BAN) => Morphine-3-glucuronide. Morphine + UDP-glucuronate <=> Morphine-3-glucuronide + UDP (R08262, EC 2.4.1.17). Catalysed by glucuronosyltransferase: 100229734, 100226418, 116808581.
* Morphine (BAN) => Morphine-6-glucuronide. Morphine + UDP-glucuronate <=> Morphine-6-glucuronide + UDP (R08263, EC 2.4.1.17). Catalysed by glucuronosyltransferase: 100229734, 100226418, 116808581.
* Codeine (USP) => Codeine-6-glucuronide. UDP-glucuronate + Codeine <=> UDP + Codeine-6-glucuronide (R08261, EC 2.4.1.17). Catalysed by glucuronosyltransferase: 100229734, 100226418, 116808581.
* Tamoxifen (INN) => Tamoxifen N-oxide. Tamoxifen + Oxygen + NADPH + H+ <=> Tamoxifen N-oxide + NADP+ + H2O (R08266, EC 1.14.13.8). Catalysed by dimethylaniline monooxygenase (N-oxide forming) / hypotaurine monooxygenase: 100229443, FMO1 (100222819), 100225686, 100232391.
* Aldophosphamide => 4-Glutathionyl cyclophosphamide. Aldophosphamide + Glutathione <=> 4-Glutathionyl cyclophosphamide + H2O (R08280, EC 2.5.1.18). Catalysed by glutathione S-transferase: MGST1 (100190322), 100190440, 100219265, 100222749, 100190204, 100218258, 100228612, MGST3 (100190664), 100232469, 115490595, 115490593, MGST2 (105759187); prostaglandin-H2 D-isomerase / glutathione transferase: HPGDS (100224496); glutathione S-transferase kappa 1: GSTK1 (100224064).
* Aldophosphamide => Alcophosphamide. Aldophosphamide + NADH + H+ <=> Alcophosphamide + NAD+ (R08281, EC 1.1.1.1). Catalysed by S-(hydroxymethyl)glutathione dehydrogenase / alcohol dehydrogenase: 100190137; alcohol dehydrogenase 1/7: 100222320, 100218703.
* Aldophosphamide => Carboxyphosphamide. Aldophosphamide + NAD+ + H2O <=> Carboxyphosphamide + NADH + H+ (R08282, EC 1.2.1.5). Catalysed by aldehyde dehydrogenase (NAD(P)+): 100232483.
* Aldophosphamide => Carboxyphosphamide. Aldophosphamide + NADP+ + H2O <=> Carboxyphosphamide + NADPH + H+ (R08283, EC 1.2.1.5). Catalysed by aldehyde dehydrogenase (NAD(P)+): 100232483.
* 2-Phenyl-1,3-propanediol monocarbamate => 3-Carbamoyl-2-phenylpropionaldehyde. 2-Phenyl-1,3-propanediol monocarbamate + NAD+ <=> 3-Carbamoyl-2-phenylpropionaldehyde + NADH + H+ (R08306, EC 1.1.1.1). Catalysed by S-(hydroxymethyl)glutathione dehydrogenase / alcohol dehydrogenase: 100190137; alcohol dehydrogenase 1/7: 100222320, 100218703.
* 3-Carbamoyl-2-phenylpropionaldehyde => 3-Carbamoyl-2-phenylpropionic acid. 3-Carbamoyl-2-phenylpropionaldehyde + NAD+ + H2O <=> 3-Carbamoyl-2-phenylpropionic acid + NADH + H+ (R08307, EC 1.2.1.5). Catalysed by aldehyde dehydrogenase (NAD(P)+): 100232483.
* 4-Hydroxy-5-phenyltetrahydro-1,3-oxazin-2-one => 5-Phenyl-1,3-oxazinane-2,4-dione. 4-Hydroxy-5-phenyltetrahydro-1,3-oxazin-2-one + NAD+ <=> 5-Phenyl-1,3-oxazinane-2,4-dione + NADH + H+ (R08310, EC 1.1.1.1). Catalysed by S-(hydroxymethyl)glutathione dehydrogenase / alcohol dehydrogenase: 100190137; alcohol dehydrogenase 1/7: 100222320, 100218703.
* Didemethylcitalopram => Citalopram aldehyde. Didemethylcitalopram + H2O + Oxygen <=> Citalopram aldehyde + Ammonia + Hydrogen peroxide (R08348, EC 1.4.3.4). Catalysed by monoamine oxidase: MAOB (100223232), MAOA (100221249).
* Citalopram aldehyde => Citalopram propionic acid. Citalopram aldehyde + H2O + Oxygen <=> Citalopram propionic acid + Hydrogen peroxide (R08349, EC 1.2.3.1). Catalysed by aldehyde oxidase: AOX1 (100217503).
* Demethylcitalopram => Citalopram aldehyde. Demethylcitalopram + Oxygen + H2O <=> Citalopram aldehyde + Methylamine + Hydrogen peroxide (R08347, EC 1.4.3.4). Catalysed by monoamine oxidase: MAOB, MAOA.
* Citalopram (USP/INN) => Citalopram aldehyde. Citalopram + Oxygen + H2O <=> Citalopram aldehyde + Dimethylamine + Hydrogen peroxide (R08346, EC 1.4.3.4). Catalysed by monoamine oxidase: MAOB, MAOA.

[Compounds on the reference map, across all species]
Acrolein; Morphine; Hydroxytamoxifen; Codeine; Chloroacetaldehyde; Carbamazepine; Ifosfamide; Lidocaine; Tamoxifen; Methadone; Valproic acid; Oxcarbazepine; 10-Hydroxycarbazepine; Dihydroxycarbazepine; Carbamazepine-10,11-epoxide; Felbamate; Citalopram; 4-Hydroxycyclophosphamide; 4-Ketocyclophosphamide; Aldophosphamide; Carboxyphosphamide; Phosphoramide mustard; Cyclophosphamide; Levomethadyl acetate; 2,6-Dimethylaniline; 4-Glutathionyl cyclophosphamide; Normorphine; alpha-Hydroxytamoxifen; Tamoxifen N-oxide; N-Desmethyltamoxifen; Endoxifen; N,N-Didesmethyltamoxifen; alpha-Hydroxy-N-desmethyltamoxifen; Dechloroethylcyclophosphamide; Alcophosphamide; Nornitrogen mustard; 4-Hydroxyifosfamide; 4-Ketoifosfamide; 2-Dechloroethylifosfamide; Aldoifosfamide; Carboxyifosfamide; Alcoifosfamide; Isophosphoramide mustard; 3-Hydroxylidocaine; Monoethylglycinexylidide; Glycinexylidide; 4-Hydroxy-2,6-dimethylaniline; 2-Amino-3-methylbenzoate; 3-Hydroxymonoethylglycinexylidide; Norcodeine; Codeine-6-glucuronide; Morphine-6-glucuronide; 2-Hydroxyfelbamate; p-Hydroxyfelbamate; 2-Phenyl-1,3-propanediol monocarbamate; 3-Carbamoyl-2-phenylpropionaldehyde; 3-Carbamoyl-2-phenylpropionic acid; Atropaldehyde; 4-Hydroxy-5-phenyltetrahydro-1,3-oxazin-2-one; 5-Phenyl-1,3-oxazinane-2,4-dione; 2-Hydroxycarbamazepine; 3-Hydroxycarbamazepine; 2,3-Dihydroxycarbamazepine; 2-Hydroxyiminostilbene; 2H-Dibenz[b,f]azepin-2-one; Carbamazepine-o-quinone; Citalopram N-oxide; Demethylcitalopram; Didemethylcitalopram; Citalopram propionic acid; Citalopram aldehyde; Morphine-3-glucuronide; 2-n-Propyl-4-pentenoic acid; 4-Hydroxyvalproic acid; 5-Hydroxyvalproic acid; 3-Hydroxyvalproic acid; 3-Oxovalproic acid; 2-n-Propyl-2-pentenoic acid; 2-n-Propyl-3-pentenoic acid; 2-n-Propyl-4-oxopentanoic acid; 2-Propyl-2,4-pentadienoic acid; 2-Propylsuccinic acid; 2-Propylglutaric acid; 2-Ethylidene-1,5-dimethyl-3,3-diphenylpyrrolidine; 2-Ethyl-5-methyl-3,3-diphenyl-1-pyrroline; L-alpha-Acetyl-N-normethadol; L-alpha-Acetyl-N,N-dinormethadol

This pathway is Drug metabolism - cytochrome P450 - Taeniopygia guttata (zebra finch).
KEGG pathway tgu00982
Class: Metabolism > Xenobiotics biodegradation and metabolism
